Carbohydrate-active enzymes of one genome, by CAZy family (locus or protein name [GenBank protein]).
Glycoside Hydrolases (GH) in 17 proteins; GlycosylTransferases (GT) in 27 proteins; Carbohydrate Esterases (CE) in 1 proteins; Carbohydrate-Binding Modules (CBM) in 1 proteins

GH1
  str1065 (fragment) [AAV62642.1]
  str1631 (fragment) [AAV63161.1]
  str1066 (fragment) [AAV62643.1]
  str1630 (fragment) [AAV63160.1]
GH2
  str1397 (LacZ) [AAV62934.1]
GH13
  str1032 (fragment) [AAV62610.1]
  str1542 [AAV63072.1]
  str1887 (fragment) [AAV63400.1]
  str1886 (fragment) [AAV63399.1]
GH23
  str0757 [AAV62350.1]
GH25
  str0699 [AAV62294.1]
  str1046 (fragment) [AAV62623.1]
GH32
  str1735 (ScrB) [AAV63253.1]
GH73
  str0869 (Mur2) [AAV62457.1]
  str0117 (Mur3) [AAV61732.1]
  str0496 (Mur1) [AAV62095.1]
GH77
  str1013 (MalQ) [AAV62591.1]
GT2
  str1471 (RgpB) [AAV63007.1]
  str1485 [AAV63017.1]
  str1479 [AAV63014.1]
  str1080 (EpsI) [AAV62656.1]
  str1478 (fragment) [AAV63013.1]
  str1476 [AAV63011.1]
GT2+GT8
  str1392 [AAV62929.1]
GT4
  str1468 (RgpE) [AAV63004.1]
  str1082 (EpsG) [AAV62658.1]
  str1472 (RgpA) [AAV63008.1]
  str0570 [AAV62166.1]
  str1084 (EpsF) (probable fragment) [AAV62660.1]
  str0569 [AAV62165.1]
  str0413 [AAV62014.1]
  str1073 (EpsX) [AAV62649.1]
GT8
  str0414 [AAV62015.1]
GT14
  str1078 (Epsk) [AAV62654.1]
GT28
  str0732 (MurG) [AAV62325.1]
GT35
  str1012 (GlgP) [AAV62590.1]
GT51
  str0230 (Pbp1A) [AAV61844.1]
  str1869 (Pbp1B) [AAV63383.1]
  str0212 (Pbp2A) [AAV61826.1]
GT119
  str0486 (FtsW) [AAV62085.1]
  str1229 (RodA) [AAV62774.1]
GT122
  str1079 (EpsJ) [AAV62655.1]
GTnc
  str1474 [AAV63009.1]
CE9
  str0501 (NagA) [AAV62099.1]
CBM50
  str2006 [AAV63516.1]

Together, these records describe Streptococcus thermophilus CNRZ1066.